DTTP biosynthesis in Jannaschia faecimaris

Class: Pyrimidine metabolism. Proteins placed by automatic annotation (unreviewed entries).

Member: thymidylate synthase (FAD) (EC 2.1.1.148). Genes: thyX (SAMN05444004_103238, A0A1H3N194)
  dUMP + (6R)-5,10-methylene-5,6,7,8-tetrahydrofolate + NADPH + H(+) = dTMP + (6S)-5,6,7,8-tetrahydrofolate + NADP(+) [RHEA:29043]
